Organism: Solanum melongena
Source: EggplantCyc enzyme list, placed on PMN pathways by enzyme name (computationally predicted pathway/genome database)

Reaction steps:
1. L-homoserine + ATP => H+ + O-phospho-L-homoserine + ADP (EC 2.7.1.39)
   enzyme: homoserine kinase, encoded by SME2.5_16001.1_G00002.1, SME2.5_19892.1_G00001.1, SME2.5_21815.1_G00001.1, SME2.5_06472.1_G00002.1
2. O-phospho-L-homoserine + H2O => phosphate + L-threonine (EC 4.2.3.1)
   enzyme: threonine synthase, encoded by SME2.5_00068.1_G00016.1, SME2.5_00007.1_G00028.1

Genes (6): SME2.5_16001.1_G00002.1, SME2.5_19892.1_G00001.1, SME2.5_21815.1_G00001.1, SME2.5_06472.1_G00002.1, SME2.5_00068.1_G00016.1, SME2.5_00007.1_G00028.1

The pathway described above is: L-threonine biosynthesis

Identifier: HOMOSER-THRESYN-PWY
Pathway class: L-threonine Biosynthesis
Part of: superpathway of L-threonine biosynthesis; superpathway of L-isoleucine biosynthesis I; superpathway of L-lysine, L-threonine and L-methionine biosynthesis II
Linked pathways: L-threonine -> L-isoleucine biosynthesis I (from threonine); L-homoserine -> L-homoserine biosynthesis
Evidence in the reference record: experimental

Summary (from the reference record of this pathway):
General Background: The amino-acid L-aspartate is central to the synthesis of several other amino-acids (see superpathway of lysine, threonine and methionine biosynthesis II), amongst those is L-threonine. Although the pathway presented here starts from L-homoserine, the branch point in aspartate metabolism leading to threonine is O-phospho-L-homoserine. The conversion of L-homoserine into L-threonine involves two enzymes: homoserine kinase and threonine synthase. Both of these steps are catalyzed in the chloroplast.
